# Thiamine metabolism - Brucella suis 1330
KEGG pathway bms00730
Organism: Brucella suis 1330 (Prokaryotes > Bacteria > Alphaproteobacteria > Brucella)
Projected from a reference pathway through KEGG orthologs, so not all of it need apply to this organism.
Class: Metabolism > Metabolism of cofactors and vitamins

[Thiamine salvage pathway, HMP/HET => TMP (module M00899, partly present)]
1. 5-(2-Hydroxyethyl)-4-methylthiazole => 4-Methyl-5-(2-phosphooxyethyl)thiazole. Reaction R04448. No gene is listed for this step.
2. New starting compound: 4-Amino-5-hydroxymethyl-2-methylpyrimidine => 4-Amino-2-methyl-5-(phosphooxymethyl)pyrimidine. ATP + 4-Amino-5-hydroxymethyl-2-methylpyrimidine <=> ADP + 4-Amino-2-methyl-5-(phosphooxymethyl)pyrimidine (R03471, EC 2.7.1.49). Catalysed by hydroxymethylpyrimidine/phosphomethylpyrimidine kinase: thiD (BR0218).
3. 4-Amino-2-methyl-5-(phosphooxymethyl)pyrimidine => 4-Amino-5-hydroxymethyl-2-methylpyrimidine diphosphate. ATP + 4-Amino-2-methyl-5-(phosphooxymethyl)pyrimidine <=> ADP + 4-Amino-5-hydroxymethyl-2-methylpyrimidine diphosphate (R04509, EC 2.7.4.7). Catalysed by hydroxymethylpyrimidine/phosphomethylpyrimidine kinase: thiD.
4. 4-Amino-5-hydroxymethyl-2-methylpyrimidine diphosphate + 4-Methyl-5-(2-phosphooxyethyl)thiazole => Thiamin monophosphate. 4-Amino-5-hydroxymethyl-2-methylpyrimidine diphosphate + 4-Methyl-5-(2-phosphooxyethyl)thiazole <=> Diphosphate + Thiamin monophosphate (R03223, EC 2.5.1.3). Catalysed by thiamine-phosphate pyrophosphorylase: BR0214, BR1707.

[Further reactions]
1-Deoxy-D-xylulose 5-phosphate + Iminoglycine + Thiocarboxy-[sulfur-carrier protein] => 2-[(2R,5Z)-2-Carboxy-4-methylthiazol-5(2H)-ylidene]ethyl phosphate. 1-Deoxy-D-xylulose 5-phosphate + Iminoglycine + Thiocarboxy-[sulfur-carrier protein] <=> 2-[(2R,5Z)-2-Carboxy-4-methylthiazol-5(2H)-ylidene]ethyl phosphate + Sulfur-carrier protein + 2 H2O (R10247, EC 2.8.1.10). Catalysed by thiazole synthase: thiG (BR0215).
4-Amino-5-hydroxymethyl-2-methylpyrimidine diphosphate + 2-(2-Carboxy-4-methylthiazol-5-yl)ethyl phosphate => Thiamin monophosphate. 4-Amino-5-hydroxymethyl-2-methylpyrimidine diphosphate + 2-(2-Carboxy-4-methylthiazol-5-yl)ethyl phosphate <=> Thiamin monophosphate + Diphosphate + CO2 (R10712, EC 2.5.1.3). Catalysed by thiamine-phosphate pyrophosphorylase: BR0214, BR1707.
Glycine => Iminoglycine. Glycine + Oxygen <=> Iminoglycine + Hydrogen peroxide (R07463, EC 1.4.3.19). Catalysed by glycine oxidase: BR0217.
Thiamin monophosphate => Thiamine. Thiamin monophosphate + H2O <=> Thiamine + Orthophosphate (R02135, EC 3.1.3.1). Catalysed by alkaline phosphatase: phoA (BR1200).
Thiamine => Thiamin diphosphate. ATP + Thiamine <=> AMP + Thiamin diphosphate (R00619, EC 2.7.6.2). Catalysed by thiamine pyrophosphokinase: BR1756.
Thiamin diphosphate => Thiamin triphosphate. Thiamin diphosphate + ADP <=> Thiamin triphosphate + AMP (R11319, EC 2.7.4.3). Catalysed by adenylate kinase: BR0724, adk (BR1212).
Thiamine => 4-Amino-5-hydroxymethyl-2-methylpyrimidine + 5-(2-Hydroxyethyl)-4-methylthiazole. Thiamine + H2O <=> 4-Amino-5-hydroxymethyl-2-methylpyrimidine + 5-(2-Hydroxyethyl)-4-methylthiazole + H+ (R02133, EC 3.5.99.2). Catalysed by thiaminase (transcriptional activator TenA): BR0212.
4-Amino-5-aminomethyl-2-methylpyrimidine => 4-Amino-5-hydroxymethyl-2-methylpyrimidine. 4-Amino-5-aminomethyl-2-methylpyrimidine + H2O <=> 4-Amino-5-hydroxymethyl-2-methylpyrimidine + Ammonia (R09993, EC 3.5.99.2). Catalysed by thiaminase (transcriptional activator TenA): BR0212.
D-Glyceraldehyde 3-phosphate + Pyruvate => 1-Deoxy-D-xylulose 5-phosphate. Pyruvate + D-Glyceraldehyde 3-phosphate <=> 1-Deoxy-D-xylulose 5-phosphate + CO2 (R05636, EC 2.2.1.7). Catalysed by 1-deoxy-D-xylulose-5-phosphate synthase: dxs (BR0436).
[Enzyme]-cysteine + L-Cysteine => [Enzyme]-S-sulfanylcysteine. [Enzyme]-cysteine + L-Cysteine <=> [Enzyme]-S-sulfanylcysteine + L-Alanine (R07460, EC 2.8.1.7). Catalysed by cysteine desulfurase: BR0930.
